Organism: Pelagovum pacificum SM1903, genome GCF_016134045.1 (Alphaproteobacteria); 11 of 18 orthologous groups of one pathway present.

- Glk, Glucokinase (COG0837; EC 2.7.1.2): I8N54_RS09890 (WP_140192722.1, 324 aa)
  D-glucose + ATP = D-glucose 6-phosphate + ADP + H(+)
- Pgi, Glucose-6-phosphate isomerase (COG0166; EC 5.3.1.9): I8N54_RS08450 (WP_140192984.1, 533 aa)
  alpha-D-glucose 6-phosphate = beta-D-fructose 6-phosphate
- RbsK, 6-phosphofructokinase, ribokinase family (COG0524; EC 2.7.1.11): I8N54_RS02430 (WP_140194096.1, 327 aa), I8N54_RS03545 (WP_140193890.1, 304 aa), I8N54_RS09475 (WP_140192797.1, 298 aa), I8N54_RS10685 (WP_140192577.1, 636 aa), I8N54_RS12885 (WP_140197246.1, 301 aa), I8N54_RS13180 (WP_140197299.1, 282 aa), I8N54_RS13235 (WP_140197310.1, 305 aa), I8N54_RS15050 (WP_140195954.1, 327 aa), I8N54_RS18365 (WP_140195216.1, 299 aa), I8N54_RS18795 (WP_140195058.1, 288 aa)
  beta-D-fructose 6-phosphate + ATP = beta-D-fructose 1,6-bisphosphate + ADP + H(+)
- Fba, Fructose bisphosphate aldolase, class II (COG0191; EC 4.1.2.13): I8N54_RS11385 (WP_140192445.1, 346 aa)
  beta-D-fructose 1,6-bisphosphate = D-glyceraldehyde 3-phosphate + dihydroxyacetone phosphate
- Fba1, Fructose bisphosphate aldolase, class I (COG3588; EC 4.1.2.13): I8N54_RS10295 (WP_140195481.1, 297 aa)
  beta-D-fructose 1,6-bisphosphate = D-glyceraldehyde 3-phosphate + dihydroxyacetone phosphate
- TpiA, Triosephosphate isomerase (COG0149; EC 5.3.1.1): I8N54_RS10140 (WP_140192681.1, 248 aa), I8N54_RS11370 (WP_140192448.1, 258 aa)
  D-glyceraldehyde 3-phosphate = dihydroxyacetone phosphate
- GapA, Glyceraldehyde-3-phosphate dehydrogenase (COG0057; EC 1.2.1.12): I8N54_RS08010 (WP_140193063.1, 333 aa)
  D-glyceraldehyde 3-phosphate + phosphate + NAD(+) = (2R)-3-phospho-glyceroyl phosphate + NADH + H(+)
- Pgk, 3-phosphoglycerate kinase (COG0126; EC 2.7.2.3): I8N54_RS10285 (WP_140192654.1, 392 aa)
  (2R)-3-phosphoglycerate + ATP = (2R)-3-phospho-glyceroyl phosphate + ADP
- GpmI, Phosphoglycerate mutase, BPG-independent (COG0696; EC 5.4.2.12): I8N54_RS17940 (WP_140195364.1, 505 aa)
  (2R)-2-phosphoglycerate = (2R)-3-phosphoglycerate
- Eno, Enolase (COG0148; EC 4.2.1.11): I8N54_RS09905 (WP_140192719.1, 424 aa)
  (2R)-2-phosphoglycerate = phosphoenolpyruvate + H2O
- PykF, Pyruvate kinase (COG0469; EC 2.7.1.40): I8N54_RS17345 (WP_140196744.1, 481 aa)
  pyruvate + ATP = phosphoenolpyruvate + ADP + H(+)
Not found in this genome: Hxk (COG5026), OxdD (COG2140), PfkA (COG0205), Pfk2 (COG4809), FbaB (COG1830), GpmA (COG0588), ApgM (COG3635)

Pathway or system: Glycolysis.
